Pathway: Carbapenem biosynthesis - Methylocystis echinoides
KEGG pathway meci00332
Organism: Methylocystis echinoides (Prokaryotes > Bacteria > Alphaproteobacteria > Methylocystis)
Derived from the reference map by orthology, which does not show that the pathway is active here.
Only part of this genome's gene assignments is listed here.
Class: Metabolism > Biosynthesis of other secondary metabolites

Reactions:
* L-Glutamate => L-Glutamyl 5-phosphate. ATP + L-Glutamate <=> ADP + L-Glutamyl 5-phosphate (R00239, EC 2.7.2.11). Catalysed by glutamate 5-kinase: proB (RVU70_18370).
